TRNA-queuosine biosynthesis in Desulfobacter postgatei 2ac9

Class: tRNA modification. Proteins placed by automatic annotation (unreviewed entries).

Member: preQ1 synthase (EC 1.7.1.13). Genes: queF (DespoDRAFT_00697, I5AZN0)
  7-aminomethyl-7-carbaguanine + 2 NADP(+) = 7-cyano-7-carbaguanine + 2 NADPH + 3 H(+) [RHEA:13409]
Member: tRNA-guanosine(34) preQ1 transglycosylase (EC 2.4.2.29). Genes: tgt (DespoDRAFT_02859, I5B5B4)
  7-aminomethyl-7-carbaguanine + guanosine(34) in tRNA = 7-aminomethyl-7-carbaguanosine(34) in tRNA + guanine [RHEA:24104]
Member: S-adenosylmethionine:tRNA ribosyltransferase-isomerase (EC 2.4.99.17). Genes: queA (DespoDRAFT_02858, I5B5B3)
  7-aminomethyl-7-carbaguanosine(34) in tRNA + S-adenosyl-L-methionine = epoxyqueuosine(34) in tRNA + adenine + L-methionine + 2 H(+) [RHEA:32155]
Member: epoxyqueuosine reductase (EC 1.17.99.6). Genes: queH (DespoDRAFT_02157, I5B3H9)
  epoxyqueuosine(34) in tRNA + AH2 = queuosine(34) in tRNA + A + H2O [RHEA:32159]
